Organism: Weissella ceti. Proteins placed by automatic annotation (unreviewed entries).

Sub-pathway: 4-methyl-5-(2-phosphoethyl)-thiazole from 5-(2-hydroxyethyl)-4-methylthiazole
Step 1 of 1: hydroxyethylthiazole kinase (EC 2.7.1.50). Genes: thiM (WS74_0582, A0A075TZ60)
  5-(2-hydroxyethyl)-4-methylthiazole + ATP = 4-methyl-5-(2-phosphooxyethyl)-thiazole + ADP + H(+) [RHEA:24212]

Sub-pathway: thiamine phosphate from 4-amino-2-methyl-5-diphosphomethylpyrimidine and 4-methyl-5-(2-phosphoethyl)-thiazole
Step 1 of 1: thiamine phosphate synthase (EC 2.5.1.3). Genes: thiE (WS74_0580, A0A075U006)
  2-[(2R,5Z)-2-carboxy-4-methylthiazol-5(2H)-ylidene]ethyl phosphate + 4-amino-2-methyl-5-(diphosphooxymethyl)pyrimidine + 2 H(+) = thiamine phosphate + CO2 + diphosphate [RHEA:47844]
  2-(2-carboxy-4-methylthiazol-5-yl)ethyl phosphate + 4-amino-2-methyl-5-(diphosphooxymethyl)pyrimidine + 2 H(+) = thiamine phosphate + CO2 + diphosphate [RHEA:47848]
  4-methyl-5-(2-phosphooxyethyl)-thiazole + 4-amino-2-methyl-5-(diphosphooxymethyl)pyrimidine + H(+) = thiamine phosphate + diphosphate [RHEA:22328]

Not placed at a step:
Member: aminopyrimidine aminohydrolase (EC 3.5.99.2). Genes: WS74_0579 (A0A075U5X5)
  4-amino-5-aminomethyl-2-methylpyrimidine + H2O = 4-amino-5-hydroxymethyl-2-methylpyrimidine + NH4(+) [RHEA:31799]
  thiamine + H2O = 5-(2-hydroxyethyl)-4-methylthiazole + 4-amino-5-hydroxymethyl-2-methylpyrimidine + H(+) [RHEA:17509]

Pathway: thiamine diphosphate biosynthesis (cofactor biosynthesis) in Weissella ceti.
